Pathway: Amino sugar and nucleotide sugar metabolism - Barnesiella viscericola
KEGG pathway bvs00520
Organism: Barnesiella viscericola (Prokaryotes > Bacteria > Bacteroidota > Barnesiella)
The steps and any description are KEGG's general ones. This genome's genes are matched to them by orthology.
Only part of this genome's gene assignments is listed here.
Class: Metabolism > Glycan biosynthesis and metabolism

[GDP-Man biosynthesis, Fru-6P => GDP-Man (module M01000, complete in this genome)]
1) D-Fructose 6-phosphate <=> D-Mannose 6-phosphate. D-Mannose 6-phosphate <=> D-Fructose 6-phosphate (R00772, EC 5.3.1.8). Catalysed by mannose-6-phosphate isomerase: BARVI_01585.
2) D-Mannose 6-phosphate <=> D-Mannose 1-phosphate (R01818, EC 5.4.2.8). Catalysed by phosphomannomutase: BARVI_01515.
3) D-Mannose 1-phosphate <=> GDP-mannose. GTP + D-Mannose 1-phosphate <=> Diphosphate + GDP-mannose (R00885, EC 2.7.7.13). Catalysed by mannose-1-phosphate guanylyltransferase: BARVI_07460.

[UDP-Galf biosynthesis, UDP-Glc => UDP-Galf (module M01004, complete in this genome)]
1) UDP-glucose <=> UDP-alpha-D-galactose (R00291, EC 5.1.3.2). Catalysed by UDP-glucose 4-epimerase: BARVI_08820.
2) UDP-alpha-D-galactose <=> UDP-alpha-D-galactofuranose (R00505, EC 5.4.99.9). Catalysed by UDP-galactopyranose mutase: BARVI_00370.

[UDP-Glc biosynthesis, Glc => UDP-Glc (module M00549, partly present)]
1) alpha-D-Glucose => alpha-D-Glucose 6-phosphate. ATP + alpha-D-Glucose <=> ADP + alpha-D-Glucose 6-phosphate (R01786, EC 2.7.1.2). Catalysed by glucokinase: BARVI_04720.
2) alpha-D-Glucose 6-phosphate <=> D-Glucose 1-phosphate. D-Glucose 1-phosphate <=> alpha-D-Glucose 6-phosphate (R00959, EC 5.4.2.2). Catalysed by phosphoglucomutase: BARVI_04435.
3) D-Glucose 1-phosphate <=> UDP-glucose. Reaction R00289.

[Further reactions]
UDP-N-acetyl-alpha-D-glucosamine => UDP-N-acetyl-3-(1-carboxyvinyl)-D-glucosamine. Phosphoenolpyruvate + UDP-N-acetyl-alpha-D-glucosamine <=> UDP-N-acetyl-3-(1-carboxyvinyl)-D-glucosamine + Orthophosphate (R00660, EC 2.5.1.7). Catalysed by UDP-N-acetylglucosamine 1-carboxyvinyltransferase: BARVI_00245.
UDP-N-acetyl-3-(1-carboxyvinyl)-D-glucosamine => UDP-N-acetylmuramate. UDP-N-acetylmuramate + NAD+ <=> UDP-N-acetyl-3-(1-carboxyvinyl)-D-glucosamine + NADH + H+ (R03191, EC 1.3.1.98). Catalysed by UDP-N-acetylmuramate dehydrogenase: BARVI_01465.
UDP-N-acetyl-3-(1-carboxyvinyl)-D-glucosamine => UDP-N-acetylmuramate. UDP-N-acetylmuramate + NADP+ <=> UDP-N-acetyl-3-(1-carboxyvinyl)-D-glucosamine + NADPH + H+ (R03192, EC 1.3.1.98). Catalysed by UDP-N-acetylmuramate dehydrogenase: BARVI_01465.
UDP-glucose => UDP-glucuronate. UDP-glucose + H2O + 2 NAD+ <=> UDP-glucuronate + 2 NADH + 2 H+ (R00286, EC 1.1.1.22). Catalysed by UDPglucose 6-dehydrogenase: BARVI_02960.
alpha-D-Galactose => alpha-D-Galactose 1-phosphate. ATP + alpha-D-Galactose <=> ADP + alpha-D-Galactose 1-phosphate (R01092, EC 2.7.1.6). Catalysed by galactokinase: BARVI_00630.
D-Glucosamine 6-phosphate => D-Fructose 6-phosphate. D-Glucosamine 6-phosphate + H2O <=> D-Fructose 6-phosphate + Ammonia (R00765, EC 3.5.99.6). Catalysed by glucosamine-6-phosphate deaminase: nagB (BARVI_07730), BARVI_07735.
Chitobiose => N-Acetyl-D-glucosamine. Chitobiose + H2O <=> 2 N-Acetyl-D-glucosamine (R00022, EC 3.2.1.52). Catalysed by hexosaminidase: BARVI_03050, BARVI_04275, BARVI_04280, BARVI_08120.
N-Acetylmuramic acid 6-phosphate <=> N-Acetyl-D-glucosamine 6-phosphate. (R)-Lactate + N-Acetyl-D-glucosamine 6-phosphate <=> N-Acetylmuramic acid 6-phosphate + H2O (R08555, EC 4.2.1.126). Catalysed by N-acetylmuramic acid 6-phosphate etherase: BARVI_06120.
alpha-D-Glucose 6-phosphate <=> beta-D-Fructose 6-phosphate (R02740, EC 5.3.1.9). Catalysed by glucose-6-phosphate isomerase: pgi (BARVI_05570).
alpha-D-Glucose 6-phosphate <=> D-Fructose 6-phosphate (R13199, EC 5.3.1.9). Catalysed by glucose-6-phosphate isomerase: pgi.
D-Glucose 1-phosphate => dTDP-glucose. dTTP + D-Glucose 1-phosphate <=> Diphosphate + dTDP-glucose (R02328, EC 2.7.7.24). Catalysed by glucose-1-phosphate thymidylyltransferase: BARVI_03140.
1,4-beta-D-Xylan => D-Xylose. D-Xylose + 1,4-beta-D-Xylan <=> 1,4-beta-D-Xylan + H2O (R01433, EC 3.2.1.37). Catalysed by xylan 1,4-beta-xylosidase: BARVI_02900.
UDP-L-arabinose <=> UDP-L-arabinofuranose (R09009, EC 5.4.99.9). Catalysed by UDP-galactopyranose mutase: BARVI_00370.
Arabinan => L-Arabinose. Arabinan + H2O <=> Arabinan + L-Arabinose (R01762, EC 3.2.1.55). Catalysed by alpha-L-arabinofuranosidase: BARVI_02890.
D-Fructose => D-Fructose 6-phosphate. ATP + D-Fructose <=> ADP + D-Fructose 6-phosphate (R00760, EC 2.7.1.4). Catalysed by fructokinase: BARVI_03230, BARVI_07110.

[Modules complete in this genome]
UDP-Galf biosynthesis, UDP-Glc => UDP-Galf (M01004)
GDP-Man biosynthesis, Fru-6P => GDP-Man (M01000)
